Alpha-ribazole biosynthesis in Mesorhizobium loti

Class: Nucleoside biosynthesis. Proteins placed by automatic annotation (unreviewed entries).

Sub-pathway: alpha-ribazole from 5,6-dimethylbenzimidazole
Step 1 of 2: nicotinate-nucleotide--dimethylbenzimidazole phosphoribosyltransferase (EC 2.4.2.21). Genes: cobT (AU467_13815, A0A101KVZ4), C8D77_11431 (A0A8E2W9F3), cobT (C8D77_106120, A0A8E3B3C8)
  5,6-dimethylbenzimidazole + nicotinate beta-D-ribonucleotide = alpha-ribazole 5'-phosphate + nicotinate + H(+) [RHEA:11196]
